Organism: Shewanella bicestrii. Proteins placed by automatic annotation (unreviewed entries).

Member: inosine kinase (EC 2.7.1.73). Genes: gsk (CF168_08720, A0A220UMQ2)
  guanosine + ATP = GMP + ADP + H(+) [RHEA:27710]
  inosine + ATP = IMP + ADP + H(+) [RHEA:21140]

Pathway: GMP biosynthesis via salvage pathway (purine metabolism) in Shewanella bicestrii.
